A KEGG organism pathway
Organism: Desulfosporosinus acidiphilus (Prokaryotes > Bacteria > Clostridia > Desulfosporosinus)
Genes are placed on KEGG's reference pathway by orthology. The organism may not use every step.

[Interactions and regulation (reference wiring, genes placed by orthology)]
  Orthophosphate is linked to Desaci_3743 [phoR]/Desaci_2563 [phoR] (relation type not given).
  Desaci_3743 [phoR]/Desaci_2563 [phoR] activates Desaci_1138 [phoB]/Desaci_2654 [phoB] and Desaci_3744 [phoB1] by phosphorylation.
  Desaci_2967 [degS] activates Desaci_2966 [degU] by phosphorylation.
  Potassium cation activates Desaci_1955 [kdpD]/Desaci_0905 [kdpD].
  Desaci_1955 [kdpD]/Desaci_0905 [kdpD] activates Desaci_1956 [kdpE]/Desaci_0906 [kdpE]/Desaci_0908 [kdpE] by phosphorylation.
  Desaci_1956 [kdpE]/Desaci_0906 [kdpE]/Desaci_0908 [kdpE] induces expression of Desaci_0902 [kdpA], Desaci_0903 [kdpB] and Desaci_0904 [kdpC].
  Oxygen is linked to Desaci_2380 [resE]/Desaci_0889 [resE]/Desaci_3619 [resE] (relation type not given).
  Desaci_2380 [resE]/Desaci_0889 [resE]/Desaci_3619 [resE] activates Desaci_0890 [resD] group (Desaci_0890 [resD], Desaci_3620 [resD], Desaci_2379 [resD], Desaci_2778 [resD]) by phosphorylation.
  Acetoacetate is linked to Desaci_0141 [atoS] (relation type not given).
  Desaci_0141 [atoS] activates Desaci_2217 [atoC] group (Desaci_2217 [atoC], Desaci_0142 [atoC], Desaci_0559 [atoC], Desaci_1716 [atoC], Desaci_3884 [atoC]) by phosphorylation.
  Desaci_2217 [atoC] group induces expression of Desaci_2605 [ACAT] group (Desaci_2605 [ACAT], Desaci_2925 [ACAT], Desaci_0427 [ACAT], Desaci_0699 [ACAT], Desaci_0702 [ACAT], Desaci_2717 [ACAT], Desaci_2721 [ACAT], Desaci_3612 [ACAT]).
  Zinc cation/Lead is linked to Desaci_0560 [zraS]/Desaci_3883 [zraS] (relation type not given).
  The complex of Desaci_0836 [cheA]/Desaci_3832 [cheA]/Desaci_2657 [cheA] + Desaci_1199 [mcp] group (Desaci_1199 [mcp], Desaci_2138 [mcp], Desaci_3750 [mcp], Desaci_0438 [mcp], Desaci_2211 [mcp], Desaci_2231 [mcp], Desaci_2251 [mcp], Desaci_4684 [mcp], Desaci_3904 [mcp], Desaci_0685 [mcp], Desaci_1561 [mcp], Desaci_1566 [mcp], Desaci_2456 [mcp], Desaci_0838 [mcp], Desaci_1700 [mcp], Desaci_4209 [mcp], Desaci_4210 [mcp], Desaci_4457 [mcp], Desaci_0298 [mcp]) + Desaci_0837 [cheW] group (Desaci_0837 [cheW], Desaci_1263 [cheW], Desaci_3798 [cheW], Desaci_3831 [cheW], Desaci_3608 [cheW]) activates Desaci_0842 [cheY] group (Desaci_0842 [cheY], Desaci_1695 [cheY], Desaci_1328 [cheY], Desaci_3818 [cheY], Desaci_0676 [cheY]), Desaci_0840 [cheB]/Desaci_3830 [cheB] and Desaci_1562 [cheV] by phosphorylation.
  Desaci_0840 [cheB]/Desaci_3830 [cheB] inhibits Desaci_1199 [mcp] group by demethylation.
  Desaci_0839 [cheR]/Desaci_3865 [cheR]/Desaci_2656 [cheR] activates Desaci_1199 [mcp] group by methylation.
  Desaci_0308 [arlS]/Desaci_4198 [arlS] activates Desaci_4199 [arlR]/Desaci_0309 [arlR] by phosphorylation.
  Desaci_0832 [kinA]/Desaci_0924 [kinA] activates Desaci_4525 [spo0F]/Desaci_1258 [spo0F]/Desaci_4650 [spo0F] by phosphorylation.
  Desaci_2504 [kinC] group (Desaci_2504 [kinC], Desaci_0805 [kinC], Desaci_0831 [kinC], Desaci_2646 [kinC]) activates Desaci_3325 [spo0A]/Desaci_3115 [spo0A] and Desaci_4525 [spo0F]/Desaci_1258 [spo0F]/Desaci_4650 [spo0F] by phosphorylation.
  Desaci_2837 [kinE] activates Desaci_4525 [spo0F]/Desaci_1258 [spo0F]/Desaci_4650 [spo0F] and Desaci_3325 [spo0A]/Desaci_3115 [spo0A] by phosphorylation.
  (S)-Malate is linked to Desaci_3984 [yufL] (relation type not given).
  Desaci_3984 [yufL] activates Desaci_3985 [malR].
  Desaci_3985 [malR] induces expression of Desaci_3986 [ME2]/Desaci_0134 [ME2]/Desaci_0229 [ME2].
  L-Glutamine is linked to Desaci_2276 [glnK] (relation type not given).
  Desaci_2276 [glnK] activates Desaci_2274 [glnL] by phosphorylation.
  Desaci_3860 [flgM] inhibits Desaci_3805 [fliA].

[Genes]
  Desaci_3743: PAS domain S-box [K07636; EC 2.7.13.3]
  Desaci_2563: signal transduction histidine kinase [K07636; EC 2.7.13.3]
  Desaci_1138: response regulator with CheY-like receiver, AAA-type ATPase, and DNA-binding domains [K07657]
  Desaci_2654: response regulator with CheY-like receiver, AAA-type ATPase, and DNA-binding domains [K07657]
  Desaci_3744: response regulator with CheY-like receiver domain and winged-helix DNA-binding domain [K07658]
  Desaci_3223: phosphate ABC transporter substrate-binding protein, PhoT family [K02040]
  Desaci_4665: trypsin-like serine protease with C-terminal PDZ domain [K04771; EC 3.4.21.107]
  Desaci_0983: trypsin-like serine protease with C-terminal PDZ domain [K04771; EC 3.4.21.107]
  Desaci_0915: trypsin-like serine protease with C-terminal PDZ domain [K04771; EC 3.4.21.107]
  Desaci_3851: flagellin/flagellar hook associated protein [K02406]
  Desaci_3805: RNA polymerase, sigma 28 subunit, SigD/FliA/WhiG [K02405]
  Desaci_3861: flagellar motor component [K02556]
  Desaci_1955: osmosensitive K+ channel histidine kinase [K07646; EC 2.7.13.3]
  Desaci_0905: osmosensitive K+ channel histidine kinase [K07646; EC 2.7.13.3]
  Desaci_1956: response regulator with CheY-like receiver domain and winged-helix DNA-binding domain [K07667]
  Desaci_0906: response regulator with CheY-like receiver domain and winged-helix DNA-binding domain [K07667]
  Desaci_0908: response regulator with CheY-like receiver domain and winged-helix DNA-binding domain [K07667]
  Desaci_0902: K+-transporting ATPase, KdpA [K01546]
  Desaci_0903: K+-transporting ATPase, B subunit [K01547; EC 7.2.2.6]
  Desaci_0904: K+-transporting ATPase, C subunit [K01548]
  Desaci_2380: signal transduction histidine kinase [K07651; EC 2.7.13.3]
  Desaci_0889: signal transduction histidine kinase [K07651; EC 2.7.13.3]
  Desaci_3619: signal transduction histidine kinase [K07651; EC 2.7.13.3]
  Desaci_0890: response regulator with CheY-like receiver domain and winged-helix DNA-binding domain [K07775]
  Desaci_3620: response regulator with CheY-like receiver domain and winged-helix DNA-binding domain [K07775]
  Desaci_2379: response regulator with CheY-like receiver domain and winged-helix DNA-binding domain [K07775]
  Desaci_2778: response regulator with CheY-like receiver domain and winged-helix DNA-binding domain [K07775]
  Desaci_3089: ATPase involved in DNA replication initiation [K02313]
  Desaci_0002: chromosomal replication initiator protein DnaA [K02313]
  Desaci_3381: amino acid adenylation enzyme/thioester reductase family protein [K03367; EC 6.1.1.13]
  Desaci_3382: D-alanyl-lipoteichoic acid biosynthesis protein DltB [K03739]
  Desaci_3378: D-alanine--poly(phosphoribitol) ligase, subunit 2 [K14188; EC 6.1.1.13]
  Desaci_3379: D-alanyl-lipoteichoic acid biosynthesis protein DltD [K03740]
  Desaci_0308: signal transduction histidine kinase [K18940; EC 2.7.13.3]
  Desaci_4198: signal transduction histidine kinase [K18940; EC 2.7.13.3]
  Desaci_4199: response regulator with CheY-like receiver domain and winged-helix DNA-binding domain [K18941]
  Desaci_0309: response regulator with CheY-like receiver domain and winged-helix DNA-binding domain [K18941]
  Desaci_0832: PAS domain S-box [K02491; EC 2.7.13.3]
  Desaci_0924: PAS domain S-box [K02491; EC 2.7.13.3]
  Desaci_2504: PAS domain S-box [K07698; EC 2.7.13.3]
  Desaci_0805: signal transduction histidine kinase, nitrogen specific [K07698; EC 2.7.13.3]
  Desaci_0831: signal transduction histidine kinase, nitrogen specific [K07698; EC 2.7.13.3]
  Desaci_2646: PAS domain S-box [K07698; EC 2.7.13.3]
  Desaci_2837: PAS domain S-box [K13533; EC 2.7.13.3]
  Desaci_4525: response regulator with CheY-like receiver, AAA-type ATPase, and DNA-binding domains [K02490]
  Desaci_1258: response regulator with CheY-like receiver, AAA-type ATPase, and DNA-binding domains [K02490]
  Desaci_4650: response regulator with CheY-like receiver, AAA-type ATPase, and DNA-binding domains [K02490]
  Desaci_3325: response regulator receiver protein [K07699]
  Desaci_3115: sporulation transcription factor Spo0A [K07699]
  Desaci_0674: citrate lyase acyl carrier protein [K01646]
  Desaci_0673: citrate lyase beta subunit [K01644; EC 4.1.3.34]
  Desaci_0228: citrate lyase beta subunit [K01644; EC 4.1.3.34]
  Desaci_0672: citrate lyase, alpha subunit [K01643; EC 2.8.3.10]
  Desaci_4491: response regulator of citrate/malate metabolism [K11692]
  Desaci_3984: signal transduction histidine kinase regulating citrate/malate metabolism [K11614; EC 2.7.13.3]
  Desaci_3985: response regulator of citrate/malate metabolism [K11615]
  Desaci_3986: malic enzyme [K00027; EC 1.1.1.38]
  Desaci_0134: malic enzyme [K00027; EC 1.1.1.38]
  Desaci_0229: malic enzyme [K00027; EC 1.1.1.38]
  Desaci_3425: protein possibly involved in post-translational modification of quorum-sensing peptides [K07813]
  Desaci_3424: hypothetical protein [K07800]
  Desaci_3854: carbon storage regulator CsrA [K03563]
  Desaci_2967: histidine kinase [K07777; EC 2.7.13.3]
  Desaci_2966: response regulator containing a CheY-like receiver domain and an HTH DNA-binding domain [K07692]
  Desaci_4094: Flp pilus assembly protein, ATPase CpaF [K02283; EC 7.4.2.8]
  Desaci_1436: Flp pilus assembly protein, ATPase CpaF [K02283; EC 7.4.2.8]
  Desaci_4728: Flp pilus assembly protein, ATPase CpaF [K02283; EC 7.4.2.8]
  Desaci_1684: nitrogen regulatory protein PII [K04751]
  Desaci_0588: nitrogen regulatory protein PII [K04751]
  Desaci_0899: nitrogen regulatory protein PII [K04751]
  Desaci_4460: nitrogen regulatory protein PII [K04751]
  Desaci_1142: nitrogen regulatory protein PII [K04751]
  Desaci_2272: glutamine synthetase [K01915; EC 6.3.1.2]
  Desaci_3102: glutamine synthetase, type I [K01915; EC 6.3.1.2]
  Desaci_0560: signal transduction histidine kinase [K07709; EC 2.7.13.3]
  Desaci_3883: histidine kinase [K07709; EC 2.7.13.3]
  Desaci_0141: PAS/PAC sensor signal transduction histidine kinase [K07710; EC 2.7.13.3]
  Desaci_2217: response regulator with CheY-like receiver, AAA-type ATPase, and DNA-binding domains [K07714]
  Desaci_0142: response regulator with CheY-like receiver, AAA-type ATPase, and DNA-binding domains [K07714]
  Desaci_0559: response regulator with CheY-like receiver, AAA-type ATPase, and DNA-binding domains [K07714]
  Desaci_1716: response regulator with CheY-like receiver, AAA-type ATPase, and DNA-binding domains [K07714]
  Desaci_3884: response regulator with CheY-like receiver, AAA-type ATPase, and DNA-binding domains [K07714]
  Desaci_2605: acetyl-CoA acetyltransferase [K00626; EC 2.3.1.9]
  Desaci_2925: acetyl-CoA acetyltransferase [K00626; EC 2.3.1.9]
  Desaci_0427: acetyl-CoA acetyltransferase [K00626; EC 2.3.1.9]
  Desaci_0699: acetyl-CoA acetyltransferase [K00626; EC 2.3.1.9]
  Desaci_0702: acetyl-CoA acetyltransferase [K00626; EC 2.3.1.9]
  Desaci_2717: acetyl-CoA acetyltransferase [K00626; EC 2.3.1.9]
  Desaci_2721: acetyl-CoA acetyltransferase [K00626; EC 2.3.1.9]
  Desaci_3612: acetyl-CoA acetyltransferase [K00626; EC 2.3.1.9]
  Desaci_4581: RNA polymerase, sigma 54 subunit, RpoN/SigL [K03092]
  Desaci_0545: hydrogenase (NiFe) small subunit HydA [K06282; EC 1.12.99.6]
  Desaci_3498: hydrogenase (NiFe) small subunit HydA [K06282; EC 1.12.99.6]
  Desaci_1816: hydrogenase (NiFe) small subunit HydA [K06282; EC 1.12.99.6]
  Desaci_0544: Ni,Fe-hydrogenase I large subunit [K06281; EC 1.12.99.6]
  Desaci_1817: Ni,Fe-hydrogenase I large subunit [K06281; EC 1.12.99.6]
  Desaci_3500: Ni,Fe-hydrogenase I cytochrome b subunit [K03620]
  Desaci_1818: Ni/Fe-hydrogenase, b-type cytochrome subunit [K03620]
  Desaci_0839: methylase of chemotaxis methyl-accepting protein [K00575; EC 2.1.1.80]
  Desaci_3865: methylase of chemotaxis methyl-accepting protein [K00575; EC 2.1.1.80]
  Desaci_2656: methylase of chemotaxis methyl-accepting protein [K00575; EC 2.1.1.80]
  Desaci_1199: methyl-accepting chemotaxis protein [K03406]
  Desaci_2138: methyl-accepting chemotaxis protein [K03406]
  Desaci_3750: methyl-accepting chemotaxis protein [K03406]
  Desaci_0438: methyl-accepting chemotaxis protein [K03406]
  Desaci_2211: methyl-accepting chemotaxis protein [K03406]
  Desaci_2231: methyl-accepting chemotaxis protein [K03406]
  Desaci_2251: response regulator of citrate/malate metabolism [K03406]
  Desaci_4684: methyl-accepting chemotaxis protein [K03406]
  Desaci_3904: methyl-accepting chemotaxis protein [K03406]
  Desaci_0685: response regulator of citrate/malate metabolism [K03406]
  Desaci_1561: methyl-accepting chemotaxis protein [K03406]
  Desaci_1566: methyl-accepting chemotaxis protein [K03406]
  Desaci_2456: methyl-accepting chemotaxis protein [K03406]
  Desaci_0838: methyl-accepting chemotaxis protein [K03406]
  Desaci_1700: methyl-accepting chemotaxis protein [K03406]
  Desaci_4209: methyl-accepting chemotaxis protein [K03406]
  Desaci_4210: methyl-accepting chemotaxis protein [K03406]
  Desaci_4457: methyl-accepting chemotaxis protein [K03406]
  Desaci_0298: response regulator of citrate/malate metabolism [K03406]
  Desaci_0837: chemotaxis signal transduction protein [K03408]
  Desaci_1263: chemotaxis signal transduction protein [K03408]
  Desaci_3798: chemotaxis signal transduction protein [K03408]
  Desaci_3831: chemotaxis signal transduction protein [K03408]
  Desaci_3608: chemotaxis signal transduction protein [K03408]
  Desaci_0836: chemotaxis protein histidine kinase-like protein [K03407; EC 2.7.13.3]
  Desaci_3832: chemotaxis protein histidine kinase-like protein [K03407; EC 2.7.13.3]
  Desaci_2657: signal transduction histidine kinase [K03407; EC 2.7.13.3]
  Desaci_0842: response regulator with CheY-like receiver domain and winged-helix DNA-binding domain [K03413]
  Desaci_1695: response regulator containing CheY-like receiver domain and AraC-type DNA-binding domain [K03413]
  Desaci_1328: response regulator containing CheY-like receiver domain and AraC-type DNA-binding domain [K03413]
  Desaci_3818: response regulator with CheY-like receiver, AAA-type ATPase, and DNA-binding domains [K03413]
  Desaci_0676: response regulator containing a CheY-like receiver domain and an HTH DNA-binding domain [K03413]
  Desaci_0840: chemotaxis response regulator containing a CheY-like receiver domain and a methylesterase domain [K03412; EC 3.1.1.61, 3.5.1.44]
  Desaci_3830: chemotaxis response regulator containing a CheY-like receiver domain and a methylesterase domain [K03412; EC 3.1.1.61, 3.5.1.44]
  Desaci_1562: chemotaxis signal transduction protein [K03415]
  Desaci_0099: cAMP-binding protein [K10914]
  Desaci_2276: histidine kinase [K07717; EC 2.7.13.3]
  Desaci_2274: response regulator with CheY-like receiver, AAA-type ATPase, and DNA-binding domains [K07719]
  Desaci_4534: response regulator containing CheY-like receiver domain and AraC-type DNA-binding domain [K07720]
  Desaci_1028: response regulator containing CheY-like receiver domain and AraC-type DNA-binding domain [K07720]
  Desaci_0893: cytochrome b subunit of the bc complex [K00412]
  Desaci_2362: cytochrome bd-type quinol oxidase, subunit 1 [K00425; EC 7.1.1.7]
  Desaci_2363: cytochrome d oxidase cyd, subunit II [K00426; EC 7.1.1.7]
  Desaci_4634: UDP-N-Acetylglucosamine 2-epimerase [K01791; EC 5.1.3.14]
  Desaci_0630: UDP-N-acetylglucosamine 2-epimerase [K01791; EC 5.1.3.14]
  Desaci_3860: anti-sigma-28 factor, FlgM family [K02398]

This pathway is Two-component system - Desulfosporosinus acidiphilus.
KEGG pathway dai02020
Class: Environmental Information Processing > Signal transduction
